A KEGG organism pathway
Organism: Aeropyrum pernix (Prokaryotes > Archaea > Thermoproteota > Aeropyrum)
Genes are placed on KEGG's reference pathway by orthology. The organism may not use every step.

[Reactions]
* Acetoacetyl-CoA => Acetyl-CoA. 2 Acetyl-CoA <=> CoA + Acetoacetyl-CoA (R00238, EC 2.3.1.9). Catalysed by acetyl-CoA C-acetyltransferase: APE_0929.1, APE_2108, APE_2382.1, APE_2384.
* Enzyme N6-(dihydrolipoyl)lysine => Enzyme N6-(lipoyl)lysine. Enzyme N6-(dihydrolipoyl)lysine + NAD+ <=> Enzyme N6-(lipoyl)lysine + NADH + H+ (R07618, EC 1.8.1.4). Catalysed by dihydrolipoyl dehydrogenase: pdhD (APE_1669.1).

The pathway described above: Lysine degradation - Aeropyrum pernix
KEGG pathway ape00310
Class: Metabolism > Amino acid metabolism
